Organism: Maritalea myrionectae. Proteins placed by automatic annotation (unreviewed entries).

Sub-pathway: sulfite from sulfate
Step 1 of 3: sulfate adenylyltransferase (EC 2.7.7.4). Genes: cysD (MXMO3_02220, A0A2R4MFC2)
  sulfate + ATP + H(+) = adenosine 5'-phosphosulfate + diphosphate [RHEA:18133]
Step 1 of 3: sulfate adenylyltransferase (EC 2.7.7.4); adenylyl-sulfate kinase (EC 2.7.1.25). Genes: cysN (MXMO3_02219, A0A2R4MFR5)
  sulfate + ATP + H(+) = adenosine 5'-phosphosulfate + diphosphate [RHEA:18133]
  adenosine 5'-phosphosulfate + ATP = 3'-phosphoadenylyl sulfate + ADP + H(+) [RHEA:24152]

Pathway: hydrogen sulfide biosynthesis (sulfur metabolism) in Maritalea myrionectae.
